L-threonine biosynthesis in Cellulomonas carbonis T26

Class: Amino-acid biosynthesis. Proteins placed by automatic annotation (unreviewed entries).

Sub-pathway: L-threonine from L-aspartate
Step 1 of 5: aspartate kinase (EC 2.7.2.4). Genes: N868_02745 (A0A0A0BWI7)
  L-aspartate + ATP = 4-phospho-L-aspartate + ADP [RHEA:23776]
Step 2 of 5: aspartate-semialdehyde dehydrogenase (EC 1.2.1.11). Genes: asd (N868_02750, A0A0A0BUH5)
  L-aspartate 4-semialdehyde + phosphate + NADP(+) = 4-phospho-L-aspartate + NADPH + H(+) [RHEA:24284]
Step 3 of 5: homoserine dehydrogenase (EC 1.1.1.3). Genes: N868_15420 (A0A0A0BPL5)
  L-homoserine + NAD(+) = L-aspartate 4-semialdehyde + NADH + H(+) [RHEA:15757]
  L-homoserine + NADP(+) = L-aspartate 4-semialdehyde + NADPH + H(+) [RHEA:15761]
Step 4 of 5: homoserine kinase (EC 2.7.1.39). Genes: thrB (N868_15430, A0A0A0BR48)
  L-homoserine + ATP = O-phospho-L-homoserine + ADP + H(+) [RHEA:13985]
Step 5 of 5: threonine synthase (EC 4.2.3.1). Genes: N868_15425 (A0A0A0BTC9)
  O-phospho-L-homoserine + H2O = L-threonine + phosphate [RHEA:10840]
